Organism: Petunia axillaris
Source: MapMan bin assignment (PLAZA 5.0)

Genes assigned to this bin (1):
- Peaxi162Scf00025g03226

MapMan bin: Protein homeostasis > ubiquitin-proteasome system > ubiquitin-fold protein deconjugation > ubiquitin deconjugation > UBP deubiquitinase activities > deubiquitinase (UBP27)
Identifier: 19.2.3.1.1.12
Parent bin: Protein homeostasis > ubiquitin-proteasome system > ubiquitin-fold protein deconjugation > ubiquitin deconjugation > UBP deubiquitinase activities
